A KEGG organism pathway
Organism: Marinilongibacter aquaticus (Prokaryotes > Bacteria > Bacteroidota > Marinilongibacter)
Genes are placed on KEGG's reference pathway by orthology. The organism may not use every step.
Only part of this genome's gene assignments is listed here.

[Genes]
- ligA (LAG90_17450): DNA ligase (NAD+) [K01972; EC 6.5.1.2]
- dnaE (LAG90_01115): DNA polymerase III subunit alpha [K02337; EC 2.7.7.7]
- dnaN (LAG90_11305): DNA polymerase III subunit beta [K02338; EC 2.7.7.7]
- LAG90_13585: 3'-5' exonuclease [K02342; EC 2.7.7.7]
- ssb (LAG90_07705): single-strand DNA-binding protein [K03111]
- ssb (LAG90_15345): single-strand DNA-binding protein [K03111]
- mutS (LAG90_06235): DNA mismatch repair protein MutS [K03555]
- mutL (LAG90_11570): DNA mismatch repair protein MutL [K03572]
- recJ (LAG90_14155): single-stranded-DNA-specific exonuclease [K07462; EC 3.1.-.-]

This pathway is Mismatch repair - Marinilongibacter aquaticus.
KEGG pathway maqa03430
Class: Genetic Information Processing > Replication and repair
